Organism: Paracoccus denitrificans PD1222. Proteins placed by automatic annotation (unreviewed entries).

Sub-pathway: (S)-tetrahydrodipicolinate from L-aspartate
Step 1 of 4: aspartate kinase (EC 2.7.2.4). Genes: Pden_0862 (A1B0C9)
  L-aspartate + ATP = 4-phospho-L-aspartate + ADP [RHEA:23776]
Step 2 of 4: aspartate-semialdehyde dehydrogenase (EC 1.2.1.11). Genes: asd (Pden_2775, A1B5R5)
  L-aspartate 4-semialdehyde + phosphate + NADP(+) = 4-phospho-L-aspartate + NADPH + H(+) [RHEA:24284]
Step 3 of 4: 4-hydroxy-tetrahydrodipicolinate synthase (EC 4.3.3.7). Genes: dapA (Pden_0704, A1AZX2)
  L-aspartate 4-semialdehyde + pyruvate = (2S,4S)-4-hydroxy-2,3,4,5-tetrahydrodipicolinate + H2O + H(+) [RHEA:34171]
Step 4 of 4: 4-hydroxy-tetrahydrodipicolinate reductase (EC 1.17.1.8). Genes: dapB (Pden_2798, A1B5T8)
  (S)-2,3,4,5-tetrahydrodipicolinate + NAD(+) + H2O = (2S,4S)-4-hydroxy-2,3,4,5-tetrahydrodipicolinate + NADH + H(+) [RHEA:35323]
  (S)-2,3,4,5-tetrahydrodipicolinate + NADP(+) + H2O = (2S,4S)-4-hydroxy-2,3,4,5-tetrahydrodipicolinate + NADPH + H(+) [RHEA:35331]

Sub-pathway: LL-2,6-diaminopimelate from (S)-tetrahydrodipicolinate (succinylase route)
Step 3 of 3: succinyl-diaminopimelate desuccinylase (EC 3.5.1.18). Genes: Pden_3894 (A1B8W6)
  N-succinyl-(2S,6S)-2,6-diaminopimelate + H2O = (2S,6S)-2,6-diaminopimelate + succinate [RHEA:22608]

Sub-pathway: DL-2,6-diaminopimelate from LL-2,6-diaminopimelate
Step 1 of 1: diaminopimelate epimerase (EC 5.1.1.7). Genes: dapF (Pden_0395, A1AZ15)
  (2S,6S)-2,6-diaminopimelate = meso-2,6-diaminopimelate [RHEA:15393]

Sub-pathway: L-lysine from DL-2,6-diaminopimelate
Step 1 of 1: diaminopimelate decarboxylase (EC 4.1.1.20). Genes: lysA (Pden_2020, A1B3L8)
  meso-2,6-diaminopimelate + H(+) = L-lysine + CO2 [RHEA:15101]

Pathway: L-lysine biosynthesis via DAP pathway (amino-acid biosynthesis) in Paracoccus denitrificans PD1222.
